PI5P Regulates TP53 Acetylation

Organism: Dictyostelium discoideum
Source: Reactome R-DDI-6811555

Inferred computationally, by protein orthology, from the curated human pathway; names of forms and residue numbers follow that pathway's proteins.

PMID: 17940011, 20583997, 12859901, 10698683, 16949365

Parent pathway: Regulation of TP53 Activity through Acetylation

Steps, following the curated links (steps without a link are placed after those that make their inputs):

Step 1: MAP2K6 phosphorylates PIP4K2B
Inputs: PIP4K2B dimers + ATP
Outputs: ADP + p-S326-PIP4K2B dimers
Takes place in: nucleoplasm
Enzyme or catalyst: p-S207,T211-MAP2K6 (nek4), protein serine/threonine kinase activity (EC 2.7.11.-)
Where:
  PIP4K2B dimers = any of PIP4K2B:PIP4K2B, PIP4K2A:PIP4K2B, PIP4K2B:PIP4K2C
  PIP4K2B:PIP4K2B = complex of 2 PIP4K2B (DDB_G0280377)
  PIP4K2A:PIP4K2B = complex of Homologues of PIP4K2A, PIP4K2B (DDB_G0280377)
  Homologues of PIP4K2A = any of PIP4K2A (DDB_G0292190), PIP4K2A (DDB_G0286115), PIP4K2A (DDB_G0280377), PIP4K2A (DDB_G0272638), PIP4K2A (DDB_G0267588), PIPkinA(2-406), rpkA(2-406)
  PIP4K2B:PIP4K2C = complex of Homologues of PIP4K2C, PIP4K2B (DDB_G0280377)
  Homologues of PIP4K2C = any of PIP4K2C (DDB_G0292190), PIP4K2C (DDB_G0286115), PIP4K2C (DDB_G0280377), PIP4K2C (DDB_G0272638), PIP4K2C (DDB_G0267588), PIPkinA(2-421), rpkA(2-421)
  p-S326-PIP4K2B dimers = any of PIP4K2A:p-S326-PIP4K2B, p-S326-PIP4K2B:p-S326-PIP4K2B, p-S326-PIP4K2B:PIP4K2C
  PIP4K2A:p-S326-PIP4K2B = complex of p-S326-PIP4K2B (DDB_G0280377), Homologues of PIP4K2A
  p-S326-PIP4K2B (DDB_G0280377): with O-phospho-L-serine at 326
  p-S326-PIP4K2B:p-S326-PIP4K2B = complex of 2 p-S326-PIP4K2B (DDB_G0280377)
  p-S326-PIP4K2B:PIP4K2C = complex of p-S326-PIP4K2B (DDB_G0280377), Homologues of PIP4K2C
  p-S207,T211-MAP2K6 (nek4): with O-phospho-L-serine at 207, O-phospho-L-threonine at 211
PMID: 23193159
Follows, from another pathway: Phosphorylated MKK3/MKK6 migrates to nucleus (in activated TAK1 mediates p38 MAPK activation)
Next: step 2

Step 2: PIN1 binds phosphorylated PIP4K2B
Inputs: p-S326-PIP4K2B dimers + pinA
Outputs: p-S326-PIP4K2B dimers:PIN1
Takes place in: nucleoplasm
Where:
  p-S326-PIP4K2B dimers:PIN1 = complex of p-S326-PIP4K2B dimers, pinA
PMID: 23193159

Step 3: PI5P is phosphorylated to PI(4,5)P2 by PIP4K2 dimers in the nucleus
Inputs: ATP + PI5P
Outputs: ADP + PI(4,5)P2
Takes place in: nucleoplasm
Enzyme or catalyst: PIP4K2 dimers, 1-phosphatidylinositol-5-phosphate 4-kinase activity (EC 2.7.1.149)
Where:
  PI5P = 1-phosphatidyl-1D-myo-inositol 5-phosphate(3-)
  PI(4,5)P2 = 1-phosphatidyl-1D-myo-inositol 4,5-bisphosphate(5-)
  PIP4K2 dimers = any of PIP4K2B:PIP4K2B, PIP4K2A:PIP4K2B, PIP4K2A:PIP4K2A, PIP4K2B:PIP4K2C, PIP4K2A:PIP4K2C, PIP4K2C:PIP4K2C
  PIP4K2A:PIP4K2A = complex of 2 Homologues of PIP4K2A
  PIP4K2A:PIP4K2C = complex of Homologues of PIP4K2C, Homologues of PIP4K2A
  PIP4K2C:PIP4K2C = complex of 2 Homologues of PIP4K2C
PMID: 20583997, 10698683, 16949365

Participating genes (9): DDB_G0267588, DDB_G0272638, DDB_G0280377, DDB_G0286115, DDB_G0292190, PIPkinA, nek4, pinA, rpkA